Regulon: Bostr.0568s0184 targets
Species: Boechera stricta
Database: PlantRegMap
Method: promoter scan with the factor's binding motif, no further support

Genes with the motif in their promoter (805):
Bostr.2570s0143, Bostr.3751s0005, Bostr.7867s0964, Bostr.7128s0031, Bostr.9345s0028, Bostr.2902s0236, Bostr.7867s1491, Bostr.7867s0379, Bostr.7845s0001, Bostr.14419s0045, Bostr.10273s0133, Bostr.25993s0120, Bostr.6864s0217, Bostr.20129s0004, Bostr.23794s0735, Bostr.27895s0080, Bostr.0124s0085, Bostr.13129s0445, Bostr.20903s0208, Bostr.22252s0191, Bostr.7365s0038, Bostr.22252s0303, Bostr.2618s0045, Bostr.21942s0005, Bostr.13158s0153,
Bostr.24399s0013, Bostr.22252s0206, Bostr.25993s0513, Bostr.25542s0081, Bostr.17161s0001, Bostr.13158s0358, Bostr.13129s0462, Bostr.12645s0016, Bostr.26833s0915, Bostr.19424s1058, Bostr.0568s0121, Bostr.26959s0091, Bostr.9638s0009, Bostr.2902s0275, Bostr.0697s0116, Bostr.23794s0701, Bostr.15774s0062, Bostr.26833s0455, Bostr.27991s0068, Bostr.5763s0009, Bostr.20505s0092, Bostr.18351s0432, Bostr.13208s0010, Bostr.3359s0147, Bostr.29044s0023,
Bostr.3148s0005, Bostr.10040s0126, Bostr.15774s0311, Bostr.25542s0134, Bostr.20129s0262, Bostr.12659s0099, Bostr.26527s0157, Bostr.13129s0313, Bostr.3359s0046, Bostr.2983s0192, Bostr.2651s0001, Bostr.25570s0012, Bostr.22252s0343, Bostr.10199s0043, Bostr.19424s0230, Bostr.7128s0030, Bostr.26833s0726, Bostr.26326s0001, Bostr.30057s0040, Bostr.30057s0081, Bostr.23847s0001, Bostr.7867s0022, Bostr.1040s0069, Bostr.20129s0003, Bostr.20129s0169,
Bostr.2570s0063, Bostr.2902s0056, Bostr.3288s0168, Bostr.26959s0059, Bostr.0568s0245, Bostr.7867s1162, Bostr.17584s0008, Bostr.26675s0023, Bostr.7867s0045, Bostr.3640s0162, Bostr.0556s0654, Bostr.19424s0998, Bostr.18473s0028, Bostr.24513s0090, Bostr.25993s0461, Bostr.24399s0055, Bostr.13158s0250, Bostr.26833s0136, Bostr.15774s0303, Bostr.2902s0207, Bostr.13129s0092, Bostr.5224s0023, Bostr.29223s0107, Bostr.22252s0170, Bostr.10040s0094,
Bostr.10199s0084, Bostr.19424s0010, Bostr.0597s0166, Bostr.26675s0346, Bostr.3148s0269, Bostr.28625s0265, Bostr.23794s0015, Bostr.2570s0114, Bostr.0556s0458, Bostr.26833s0725, Bostr.26527s0336, Bostr.2570s0269, Bostr.7867s0499, Bostr.0556s0183, Bostr.24513s0054, Bostr.7128s0069, Bostr.16335s0075, Bostr.3751s0023, Bostr.25219s0312, Bostr.10273s0302, Bostr.18351s0229, Bostr.15697s0293, Bostr.23794s0530, Bostr.7867s0375, Bostr.8819s0043,
Bostr.4485s0011, Bostr.3288s0154, Bostr.25219s0423, Bostr.18473s0323, Bostr.3148s0208, Bostr.0556s0629, Bostr.25463s0088, Bostr.18351s0084, Bostr.0568s0205, Bostr.15774s0094, Bostr.0568s0029, Bostr.19424s0053, Bostr.19424s0613, Bostr.23794s0585, Bostr.25993s0188, Bostr.20505s0018, Bostr.13158s0126, Bostr.7128s0007, Bostr.25463s0243, Bostr.3877s0016, Bostr.26833s0823, Bostr.26959s0006, Bostr.20505s0105, Bostr.7867s0732, Bostr.0568s0442,
Bostr.22252s0208, Bostr.29827s0013, Bostr.26527s0079, Bostr.26959s0405, Bostr.19424s0056, Bostr.26959s0075, Bostr.7867s0667, Bostr.20129s0068, Bostr.7128s0645, Bostr.20129s0326, Bostr.2570s0032, Bostr.8169s0037, Bostr.25993s0018, Bostr.0597s0208, Bostr.10273s0093, Bostr.20505s0009, Bostr.3288s0118, Bostr.0597s0095, Bostr.25219s0151, Bostr.20471s0001, Bostr.6864s0212, Bostr.2570s0175, Bostr.5325s0021, Bostr.7867s1595, Bostr.10273s0306,
Bostr.23794s0513, Bostr.0568s0285, Bostr.13671s0257, Bostr.7128s0182, Bostr.20129s0238, Bostr.7867s0093, Bostr.19424s0409, Bostr.19424s0864, Bostr.29223s0207, Bostr.0697s0091, Bostr.7128s0378, Bostr.2021s0091, Bostr.26833s0355, Bostr.29827s0021, Bostr.2392s0035, Bostr.13389s0001, Bostr.7867s0241, Bostr.3148s0160, Bostr.5022s0010, Bostr.26326s0010, Bostr.2983s0125, Bostr.24340s0013, Bostr.2902s0046, Bostr.25542s0133, Bostr.6279s0001,
Bostr.26527s0374, Bostr.29827s0282, Bostr.26675s0112, Bostr.23794s0177, Bostr.29223s0119, Bostr.23997s0011, Bostr.7867s0760, Bostr.25993s0543, Bostr.0124s0044, Bostr.25219s0394, Bostr.30057s0005, Bostr.5022s0146, Bostr.10040s0006, Bostr.7365s0027, Bostr.29827s0157, Bostr.13129s0357, Bostr.22252s0337, Bostr.26326s0029, Bostr.0201s0001, Bostr.13129s0232, Bostr.2021s0003, Bostr.25463s0417, Bostr.10689s0069, Bostr.18473s0309, Bostr.20903s0035,
Bostr.23794s0373, Bostr.20903s0087, Bostr.29827s0015, Bostr.25463s0397, Bostr.10040s0129, Bostr.13083s0066, Bostr.26675s0128, Bostr.25993s0565, Bostr.26959s0105, Bostr.6251s0118, Bostr.15697s0406, Bostr.2128s0070, Bostr.11793s0054, Bostr.29044s0036, Bostr.23794s0129, Bostr.1040s0005, Bostr.3148s0150, Bostr.26959s0166, Bostr.8169s0008, Bostr.7128s0409, Bostr.26527s0021, Bostr.1460s0049, Bostr.20129s0339, Bostr.25463s0072, Bostr.20129s0268,
Bostr.19424s0836, Bostr.15697s0383, Bostr.13083s0045, Bostr.19424s0662, Bostr.19424s0931, Bostr.12659s0305, Bostr.27618s0001, Bostr.26613s0005, Bostr.10064s0044, Bostr.3640s0098, Bostr.29827s0232, Bostr.3288s0059, Bostr.13129s0006, Bostr.29044s0051, Bostr.15697s0345, Bostr.26675s0443, Bostr.2128s0027, Bostr.26959s0175, Bostr.18473s0143, Bostr.20129s0136, Bostr.25542s0196, Bostr.29514s0027, Bostr.26833s0707, Bostr.7867s0810, Bostr.7867s0790,
Bostr.6758s0002, Bostr.19424s0697, Bostr.26326s0028, Bostr.3288s0054, Bostr.12722s0001, Bostr.23997s0016, Bostr.2983s0003, Bostr.25542s0077, Bostr.29044s0118, Bostr.10040s0081, Bostr.8819s0002, Bostr.7867s0382, Bostr.7200s0105, Bostr.22252s0156, Bostr.10689s0012, Bostr.25301s0002, Bostr.7867s0085, Bostr.7867s1347, Bostr.13129s0141, Bostr.3288s0028, Bostr.23794s0786, Bostr.7128s0302, Bostr.0568s0118, Bostr.7867s0235, Bostr.29827s0072,
Bostr.1040s0011, Bostr.2633s0001, Bostr.15697s0323, Bostr.27991s0219, Bostr.3751s0034, Bostr.13129s0124, Bostr.7867s1318, Bostr.27895s0075, Bostr.11793s0055, Bostr.3751s0003, Bostr.7867s0531, Bostr.25219s0568, Bostr.23794s0521, Bostr.20903s0211, Bostr.25463s0120, Bostr.10689s0058, Bostr.29223s0040, Bostr.16335s0076, Bostr.7867s1063, Bostr.26675s0316, Bostr.26833s0371, Bostr.13158s0082, Bostr.29827s0286, Bostr.5325s0074, Bostr.30275s0379,
Bostr.13129s0335, Bostr.19424s0125, Bostr.25219s0208, Bostr.26092s0001, Bostr.25993s0320, Bostr.13129s0102, Bostr.8819s0181, Bostr.26833s0309, Bostr.10273s0383, Bostr.22252s0366, Bostr.9345s0033, Bostr.1040s0065, Bostr.15654s0057, Bostr.6864s0218, Bostr.25219s0288, Bostr.15697s0093, Bostr.25463s0218, Bostr.3359s0052, Bostr.26833s0087, Bostr.13671s0148, Bostr.23794s0578, Bostr.10273s0198, Bostr.28508s0002, Bostr.7200s0012, Bostr.13129s0444,
Bostr.29514s0009, Bostr.6864s0092, Bostr.7903s0158, Bostr.26527s0373, Bostr.26527s0145, Bostr.4824s0028, Bostr.20903s0006, Bostr.26527s0040, Bostr.6864s0275, Bostr.22252s0136, Bostr.2902s0059, Bostr.20129s0131, Bostr.12645s0008, Bostr.7867s0845, Bostr.23794s0522, Bostr.5763s0021, Bostr.25993s0202, Bostr.4965s0001, Bostr.5342s0019, Bostr.0124s0098, Bostr.18351s0082, Bostr.7128s0059, Bostr.25993s0056, Bostr.23794s0512, Bostr.13158s0076,
Bostr.18351s0026, Bostr.22252s0061, Bostr.24513s0052, Bostr.16335s0039, Bostr.24513s0099, Bostr.0124s0126, Bostr.30057s0028, Bostr.10199s0045, Bostr.10040s0250, Bostr.5022s0129, Bostr.7867s1150, Bostr.7867s0847, Bostr.29514s0020, Bostr.19424s0331, Bostr.25219s0459, Bostr.23794s0589, Bostr.24513s0063, Bostr.26675s0163, Bostr.12302s0029, Bostr.6758s0008, Bostr.25463s0387, Bostr.20903s0061, Bostr.28625s0244, Bostr.25219s0021, Bostr.10273s0125,
Bostr.19424s0112, Bostr.23794s0340, Bostr.0556s0577, Bostr.13158s0331, Bostr.13158s0127, Bostr.18351s0362, Bostr.1040s0076, Bostr.20505s0084, Bostr.8111s0005, Bostr.1040s0002, Bostr.11793s0040, Bostr.23794s0727, Bostr.22157s0008, Bostr.6251s0004, Bostr.19424s0188, Bostr.7867s1584, Bostr.24513s0095, Bostr.15774s0165, Bostr.2570s0280, Bostr.12645s0034, Bostr.23794s0466, Bostr.28625s0180, Bostr.30275s0272, Bostr.29246s0046, Bostr.8169s0014,
Bostr.18473s0045, Bostr.5325s0118, Bostr.9638s0048, Bostr.22252s0157, Bostr.25463s0129, Bostr.3148s0246, Bostr.7867s0826, Bostr.25219s0325, Bostr.2902s0072, Bostr.10040s0163, Bostr.0568s0538, Bostr.17775s0018, Bostr.10040s0276, Bostr.10199s0046, Bostr.26675s0057, Bostr.23794s0140, Bostr.20129s0313, Bostr.26326s0138, Bostr.29514s0019, Bostr.13671s0461, Bostr.7128s0316, Bostr.16327s0001, Bostr.19424s0092, Bostr.15697s0204, Bostr.19424s0701,
Bostr.26527s0133, Bostr.3288s0082, Bostr.26959s0027, Bostr.18351s0307, Bostr.0697s0130, Bostr.3359s0109, Bostr.7128s0614, Bostr.12659s0427, Bostr.2128s0011, Bostr.13671s0363, Bostr.0568s0484, Bostr.2983s0207, Bostr.15697s0162, Bostr.26675s0092, Bostr.4824s0052, Bostr.0124s0069, Bostr.3279s0021, Bostr.9638s0092, Bostr.0124s0148, Bostr.29268s0007, Bostr.20055s0008, Bostr.0568s0416, Bostr.26527s0054, Bostr.3148s0042, Bostr.20129s0267,
Bostr.26833s0058, Bostr.26833s0029, Bostr.26527s0385, Bostr.22157s0137, Bostr.13129s0406, Bostr.18857s0001, Bostr.13129s0177, Bostr.7867s0532, Bostr.22252s0340, Bostr.3148s0067, Bostr.30275s0059, Bostr.15697s0257, Bostr.12659s0313, Bostr.20505s0054, Bostr.13158s0027, Bostr.0556s0292, Bostr.13129s0140, Bostr.20129s0142, Bostr.7867s1531, Bostr.1460s0185, Bostr.25463s0047, Bostr.0568s0146, Bostr.30275s0182, Bostr.12659s0389, Bostr.14547s0007,
Bostr.10040s0098, Bostr.25993s0057, Bostr.26833s0370, Bostr.13129s0101, Bostr.27991s0156, Bostr.27991s0157, Bostr.19424s0638, Bostr.13129s0115, Bostr.29223s0153, Bostr.20129s0489, Bostr.25463s0340, Bostr.26833s0934, Bostr.26833s0652, Bostr.25463s0136, Bostr.0568s0010, Bostr.29827s0093, Bostr.25463s0323, Bostr.28625s0068, Bostr.9017s0021, Bostr.10273s0445, Bostr.2570s0317, Bostr.9600s0048, Bostr.19424s1115, Bostr.15697s0138, Bostr.3359s0119,
Bostr.25993s0406, Bostr.0124s0070, Bostr.25375s0023, Bostr.13671s0156, Bostr.3148s0089, Bostr.3288s0020, Bostr.25463s0244, Bostr.11793s0087, Bostr.0556s0133, Bostr.0568s0177, Bostr.29827s0204, Bostr.28243s0069, Bostr.6864s0222, Bostr.7128s0212, Bostr.26833s0895, Bostr.26675s0095, Bostr.28508s0001, Bostr.26833s0127, Bostr.18351s0109, Bostr.18473s0349, Bostr.26833s0139, Bostr.29827s0064, Bostr.6128s0003, Bostr.18473s0114, Bostr.3288s0074,
Bostr.18351s0255, Bostr.19424s0726, Bostr.3288s0080, Bostr.7867s0454, Bostr.12302s0097, Bostr.27991s0077, Bostr.23794s0216, Bostr.15654s0043, Bostr.3288s0073, Bostr.7305s0051, Bostr.25219s0370, Bostr.3279s0003, Bostr.26833s0581, Bostr.7867s0791, Bostr.20129s0302, Bostr.8819s0070, Bostr.3053s0004, Bostr.20903s0147, Bostr.20903s0051, Bostr.12659s0361, Bostr.25494s0018, Bostr.13671s0316, Bostr.25375s0029, Bostr.2570s0016, Bostr.5022s0089,
Bostr.15697s0422, Bostr.0697s0057, Bostr.3148s0013, Bostr.26833s0059, Bostr.25463s0012, Bostr.30275s0424, Bostr.9638s0118, Bostr.29827s0055, Bostr.7128s0685, Bostr.20505s0053, Bostr.7903s0177, Bostr.18351s0398, Bostr.15774s0045, Bostr.28625s0323, Bostr.4824s0055, Bostr.18975s0001, Bostr.6864s0010, Bostr.24513s0138, Bostr.29514s0047, Bostr.0697s0123, Bostr.9638s0078, Bostr.20505s0029, Bostr.29827s0045, Bostr.12433s0001, Bostr.6251s0023,
Bostr.26527s0251, Bostr.3640s0163, Bostr.2570s0115, Bostr.27895s0107, Bostr.19046s0032, Bostr.7128s0368, Bostr.22252s0341, Bostr.28625s0006, Bostr.8819s0168, Bostr.13158s0052, Bostr.26959s0424, Bostr.7128s0367, Bostr.22157s0041, Bostr.25371s0001, Bostr.24145s0001, Bostr.13129s0147, Bostr.26527s0037, Bostr.7867s0347, Bostr.0568s0105, Bostr.20129s0188, Bostr.26527s0454, Bostr.0556s0313, Bostr.20903s0075, Bostr.19424s0792, Bostr.26675s0331,
Bostr.13129s0457, Bostr.17775s0006, Bostr.29223s0102, Bostr.0568s0306, Bostr.3148s0193, Bostr.26675s0350, Bostr.25219s0307, Bostr.9345s0020, Bostr.2983s0109, Bostr.22252s0114, Bostr.26959s0062, Bostr.25463s0046, Bostr.20505s0191, Bostr.17016s0010, Bostr.26527s0253, Bostr.3359s0168, Bostr.5022s0073, Bostr.13671s0317, Bostr.3640s0161, Bostr.19424s0281, Bostr.2983s0157, Bostr.7867s1172, Bostr.24513s0160, Bostr.14547s0030, Bostr.15697s0239,
Bostr.20505s0145, Bostr.15697s0469, Bostr.24513s0017, Bostr.12659s0088, Bostr.23794s0767, Bostr.2021s0016, Bostr.25463s0013, Bostr.0556s0269, Bostr.3640s0146, Bostr.23794s0465, Bostr.13129s0008, Bostr.22157s0134, Bostr.7867s0354, Bostr.10064s0064, Bostr.5325s0037, Bostr.30275s0381, Bostr.27299s0001, Bostr.6251s0041, Bostr.22157s0120, Bostr.29827s0051, Bostr.6864s0242, Bostr.2902s0006, Bostr.30275s0393, Bostr.8819s0008, Bostr.28625s0143,
Bostr.29827s0153, Bostr.8819s0146, Bostr.8819s0061, Bostr.23794s0093, Bostr.18351s0399, Bostr.20129s0465, Bostr.7867s0597, Bostr.13083s0039, Bostr.19424s0202, Bostr.19424s0101, Bostr.27991s0221, Bostr.7867s0184, Bostr.17775s0017, Bostr.15774s0124, Bostr.0597s0044, Bostr.15697s0055, Bostr.15774s0044, Bostr.29827s0275, Bostr.13671s0318, Bostr.28625s0137, Bostr.2128s0071, Bostr.15697s0004, Bostr.12645s0015, Bostr.0568s0417, Bostr.7128s0387,
Bostr.3148s0118, Bostr.3288s0163, Bostr.0568s0494, Bostr.13158s0015, Bostr.5325s0069, Bostr.22157s0171, Bostr.10273s0219, Bostr.3877s0007, Bostr.15774s0007, Bostr.14419s0071, Bostr.18473s0324, Bostr.13158s0251, Bostr.9638s0085, Bostr.19424s1128, Bostr.7867s1358, Bostr.23794s0178, Bostr.10689s0121, Bostr.29827s0244, Bostr.26675s0156, Bostr.19424s0074, Bostr.26527s0041, Bostr.29827s0063, Bostr.12645s0007, Bostr.25993s0575, Bostr.15654s0031,
Bostr.25463s0089, Bostr.13129s0282, Bostr.18473s0220, Bostr.26833s0727, Bostr.1040s0015, Bostr.3053s0011, Bostr.0597s0043, Bostr.13158s0309, Bostr.19424s0675, Bostr.10479s0001, Bostr.26675s0051, Bostr.29514s0014, Bostr.18351s0099, Bostr.20129s0160, Bostr.13158s0097, Bostr.12659s0360, Bostr.24340s0014, Bostr.26959s0258, Bostr.7867s0050, Bostr.18351s0428, Bostr.2902s0227, Bostr.6864s0295, Bostr.20903s0127, Bostr.19046s0041, Bostr.15774s0031,
Bostr.25993s0591, Bostr.12645s0014, Bostr.15697s0073, Bostr.4824s0054, Bostr.20055s0058, Bostr.2128s0113, Bostr.8819s0153, Bostr.26833s0275, Bostr.0568s0011, Bostr.19424s1057, Bostr.15697s0470, Bostr.18351s0145, Bostr.5325s0034, Bostr.6864s0022, Bostr.13671s0321, Bostr.10040s0323, Bostr.29044s0098, Bostr.8819s0165, Bostr.15697s0346, Bostr.25463s0411, Bostr.0556s0314, Bostr.29223s0173, Bostr.18351s0349, Bostr.12302s0002, Bostr.26833s0221,
Bostr.8819s0087, Bostr.26675s0386, Bostr.9600s0015, Bostr.2983s0144, Bostr.1460s0119, Bostr.3877s0022, Bostr.7867s0264, Bostr.7867s1502, Bostr.7867s0023, Bostr.29223s0197, Bostr.7867s1262, Bostr.18351s0239, Bostr.25463s0412, Bostr.23794s0130, Bostr.13175s0076, Bostr.23794s0211, Bostr.20129s0522, Bostr.0556s0546, Bostr.26833s0966, Bostr.18473s0213, Bostr.30275s0410, Bostr.19424s1046, Bostr.8192s0001, Bostr.27991s0220, Bostr.5763s0059,
Bostr.7867s0726, Bostr.19424s1069, Bostr.19424s0928, Bostr.13175s0077, Bostr.10040s0123
